CDP-diacylglycerol biosynthesis in Shewanella maritima

Class: Phospholipid metabolism. Proteins placed by automatic annotation (unreviewed entries).

Sub-pathway: CDP-diacylglycerol from sn-glycerol 3-phosphate
Step 1 of 3: glycerol-3-phosphate 1-O-acyltransferase (EC 2.3.1.15). Genes: plsB (EXU30_12450, A0A411PIK0)
  sn-glycerol 3-phosphate + an acyl-CoA = a 1-acyl-sn-glycero-3-phosphate + CoA [RHEA:15325]
Step 2 of 3: 1-acylglycerol-3-phosphate O-acyltransferase (EC 2.3.1.51). Genes: EXU30_13100 (A0A411PJ59)
  a 1-acyl-sn-glycero-3-phosphate + an acyl-CoA = a 1,2-diacyl-sn-glycero-3-phosphate + CoA [RHEA:19709]
Step 3 of 3: phosphatidate cytidylyltransferase (EC 2.7.7.41). Genes: EXU30_17135 (A0A411PL19)
  a 1,2-diacyl-sn-glycero-3-phosphate + CTP + H(+) = a CDP-1,2-diacyl-sn-glycerol + diphosphate [RHEA:16229]
